Pathway: Bacterial chemotaxis - Parvularcula bermudensis
KEGG pathway pbr02030
Organism: Parvularcula bermudensis (Prokaryotes > Bacteria > Alphaproteobacteria > Parvularcula)
Projected from a reference pathway through KEGG orthologs, so not all of it need apply to this organism.
Only part of this genome's gene assignments is listed here.
Class: Cellular Processes > Cell motility

[Interactions and regulation (reference wiring, genes placed by orthology)]
  PB2503_07589 [cheA] activates PB2503_07569 [cheB] by phosphorylation.
  PB2503_07569 [cheB] activates and inhibits PB2503_02287 [mcp] by demethylation.
  PB2503_02287 [mcp] activates PB2503_07589 [cheA].
  PB2503_07574 [cheD] activates PB2503_02287 [mcp].
  PB2503_07599 [cheR] activates and inhibits PB2503_02287 [mcp] by methylation.

[Genes]
  PB2503_07599: hypothetical protein [K00575; EC 2.1.1.80]
  PB2503_06212: possible flagellar motor switch protein (fliG) [K02410]
  PB2503_07859: hypothetical protein [K02417]
  PB2503_02287: methyl-accepting chemotaxis protein McpD [K03406]
  PB2503_07589: Chemotaxis histidine protein kinase [K03407; EC 2.7.13.3]
  PB2503_07574: chemotaxis protein CheD [K03411; EC 3.5.1.44]
  PB2503_07569: chemotaxis-specific methylesterase [K03412; EC 3.1.1.61, 3.5.1.44]
